Organism: Niallia nealsonii. Proteins placed by automatic annotation (unreviewed entries).

Sub-pathway: oxaloacetate from (S)-malate (quinone route)
Step 1 of 1: malate dehydrogenase (quinone) (EC 1.1.5.4). Genes: mqo (CWS01_15795, A0A2N0YZL7)
  (S)-malate + a quinone = a quinol + oxaloacetate [RHEA:46012]

Sub-pathway: isocitrate from oxaloacetate
Step 1 of 2: citrate synthase (unknown stereospecificity) (EC 2.3.3.16); citrate (Si)-synthase (EC 2.3.3.1). Genes: CWS01_03780 (A0A2N0Z657)
  oxaloacetate + acetyl-CoA + H2O = citrate + CoA + H(+) [RHEA:16845]
Step 2 of 2: aconitate hydratase (EC 4.2.1.3). Genes: acnA (CWS01_17435, A0A2N0YYQ6)
  citrate = D-threo-isocitrate [RHEA:10336]

Sub-pathway: succinate from succinyl-CoA (ligase route)
Step 1 of 1: succinate--CoA ligase (ADP-forming) (EC 6.2.1.5); succinate--CoA ligase (GDP-forming) (EC 6.2.1.4). Genes: sucD (CWS01_02670, A0A2N0Z6R2), sucC (CWS01_02675, A0A2N0Z6R9)
  succinate + ATP + CoA = succinyl-CoA + ADP + phosphate [RHEA:17661]
  GTP + succinate + CoA = succinyl-CoA + GDP + phosphate [RHEA:22120]

Pathway: tricarboxylic acid cycle (carbohydrate metabolism) in Niallia nealsonii.
